DNA replication in Streptomyces tsukubensis NRRL18488

Class: Genetic information processing. Proteins placed by automatic annotation (unreviewed entries).

Member: ribonucleoside-diphosphate reductase (EC 1.17.4.1). Genes: STSU_010815 (I2N5X1), STSU_010820 (I2N5X2)
  a 2'-deoxyribonucleoside 5'-diphosphate + [thioredoxin]-disulfide + H2O = a ribonucleoside 5'-diphosphate + [thioredoxin]-dithiol [RHEA:23252]
